One subsystem of AGORA2 Bacteroides cellulosilyticus ERR2221108, a genome-scale metabolic model of Bacteroides cellulosilyticus ERR2221108, version 2.01: 4 reactions and 3 genes.

1. Acetylornithine deacetylase, reversible, EC 3.5.1.14, 3.5.1.16
   N(2)-acetyl-L-ornithine + H2O <=> Acetate + Ornithine  (cytosol)
   Genes: ERR2221108.contigs.RAST.CDS.5096

2. N-acetyl-g-glutamyl-phosphate reductase, EC 1.2.1.38
   2-acetamido-5-oxopentanoate + NADP+ + phosphate <=> N-acetyl-L-gamma-glutamyl phosphate(3-) + H+ + NADPH  (cytosol)
   Genes: ERR2221108.contigs.RAST.CDS.1668

3. Arginase, EC 3.5.3.1
   L-arginine + H2O => Ornithine + Urea  (cytosol)
   Genes: ERR2221108.contigs.RAST.CDS.5255

4. L-Glutamate 5-Semialdehyde Dehydratase (Spontaneous)
   L-Glutamate 5-semialdehyde => 1-Pyrroline-5-carboxylate + H2O + H+  (cytosol)

Genes: ERR2221108.contigs.RAST.CDS.5096, ERR2221108.contigs.RAST.CDS.1668, ERR2221108.contigs.RAST.CDS.5255

Subsystem: Urea cycle